Migut.D01203 targets
Mimulus guttatus, PlantRegMap

Method: promoter scan with the factor's binding motif, no further support

Genes with the motif in their promoter (855):
Migut.A00001, Migut.A00081, Migut.A00123, Migut.A00153, Migut.A00175, Migut.A00239, Migut.A00348, Migut.A00350, Migut.A00375, Migut.A00384, Migut.A00385, Migut.A00388, Migut.A00391, Migut.A00444, Migut.A00495, Migut.A00505, Migut.A00509, Migut.A00540, Migut.A00599, Migut.A00606, Migut.A00642, Migut.A00662, Migut.A00680, Migut.A00683, Migut.A00779,
Migut.A00856, Migut.A00857, Migut.A00919, Migut.A00948, Migut.A01004, Migut.A01015, Migut.A01060, Migut.A01084, Migut.A01100, Migut.B00041, Migut.B00057, Migut.B00068, Migut.B00217, Migut.B00224, Migut.B00279, Migut.B00288, Migut.B00387, Migut.B00514, Migut.B00522, Migut.B00539, Migut.B00587, Migut.B00598, Migut.B00623, Migut.B00754, Migut.B00771,
Migut.B00785, Migut.B00848, Migut.B00892, Migut.B00940, Migut.B01001, Migut.B01033, Migut.B01079, Migut.B01081, Migut.B01096, Migut.B01112, Migut.B01118, Migut.B01149, Migut.B01158, Migut.B01227, Migut.B01253, Migut.B01291, Migut.B01332, Migut.B01342, Migut.B01378, Migut.B01393, Migut.B01401, Migut.B01410, Migut.B01473, Migut.B01486, Migut.B01534,
Migut.B01550, Migut.B01558, Migut.B01589, Migut.B01620, Migut.B01661, Migut.B01670, Migut.B01671, Migut.B01704, Migut.B01735, Migut.B01754, Migut.B01784, Migut.B01794, Migut.B01814, Migut.B01817, Migut.B01819, Migut.B01844, Migut.B01872, Migut.B01873, Migut.C00089, Migut.C00219, Migut.C00329, Migut.C00330, Migut.C00353, Migut.C00374, Migut.C00441,
Migut.C00465, Migut.C00483, Migut.C00488, Migut.C00523, Migut.C00527, Migut.C00548, Migut.C00568, Migut.C00573, Migut.C00601, Migut.C00606, Migut.C00646, Migut.C00662, Migut.C00678, Migut.C00683, Migut.C00697, Migut.C00713, Migut.C00728, Migut.C00778, Migut.C00784, Migut.C00826, Migut.C00827, Migut.C00840, Migut.C00856, Migut.C00888, Migut.C00964,
Migut.C00987, Migut.C00988, Migut.C01005, Migut.C01006, Migut.C01014, Migut.C01020, Migut.C01022, Migut.C01076, Migut.C01103, Migut.C01127, Migut.C01190, Migut.C01200, Migut.C01250, Migut.C01256, Migut.C01301, Migut.C01348, Migut.C01361, Migut.C01392, Migut.D00102, Migut.D00103, Migut.D00164, Migut.D00212, Migut.D00221, Migut.D00243, Migut.D00254,
Migut.D00284, Migut.D00286, Migut.D00358, Migut.D00360, Migut.D00364, Migut.D00373, Migut.D00431, Migut.D00497, Migut.D00535, Migut.D00559, Migut.D00602, Migut.D00604, Migut.D00610, Migut.D00648, Migut.D00662, Migut.D00663, Migut.D00669, Migut.D00690, Migut.D00704, Migut.D00709, Migut.D00732, Migut.D00735, Migut.D00736, Migut.D00751, Migut.D00766,
Migut.D00832, Migut.D00849, Migut.D00915, Migut.D00955, Migut.D00970, Migut.D00971, Migut.D00976, Migut.D01043, Migut.D01114, Migut.D01150, Migut.D01152, Migut.D01161, Migut.D01274, Migut.D01440, Migut.D01496, Migut.D01563, Migut.D01604, Migut.D01609, Migut.D01621, Migut.D01706, Migut.D01763, Migut.D01779, Migut.D01789, Migut.D01806, Migut.D01845,
Migut.D01919, Migut.D01920, Migut.D01961, Migut.D02000, Migut.D02028, Migut.D02072, Migut.D02135, Migut.D02162, Migut.D02244, Migut.D02402, Migut.D02418, Migut.D02432, Migut.D02478, Migut.D02489, Migut.E00057, Migut.E00073, Migut.E00116, Migut.E00136, Migut.E00162, Migut.E00231, Migut.E00264, Migut.E00308, Migut.E00317, Migut.E00335, Migut.E00346,
Migut.E00348, Migut.E00383, Migut.E00422, Migut.E00454, Migut.E00464, Migut.E00523, Migut.E00535, Migut.E00559, Migut.E00588, Migut.E00644, Migut.E00648, Migut.E00649, Migut.E00651, Migut.E00667, Migut.E00669, Migut.E00780, Migut.E00781, Migut.E00801, Migut.E00841, Migut.E00851, Migut.E00861, Migut.E00869, Migut.E00899, Migut.E00923, Migut.E01027,
Migut.E01064, Migut.E01079, Migut.E01095, Migut.E01100, Migut.E01140, Migut.E01141, Migut.E01174, Migut.E01178, Migut.E01223, Migut.E01238, Migut.E01242, Migut.E01291, Migut.E01335, Migut.E01351, Migut.E01382, Migut.E01404, Migut.E01413, Migut.E01444, Migut.E01468, Migut.E01475, Migut.E01497, Migut.E01502, Migut.E01515, Migut.E01543, Migut.E01544,
Migut.E01558, Migut.E01580, Migut.E01584, Migut.E01642, Migut.E01652, Migut.E01673, Migut.E01699, Migut.E01701, Migut.E01710, Migut.E01715, Migut.E01728, Migut.E01735, Migut.E01739, Migut.E01810, Migut.F00016, Migut.F00027, Migut.F00085, Migut.F00113, Migut.F00160, Migut.F00170, Migut.F00243, Migut.F00283, Migut.F00297, Migut.F00382, Migut.F00447,
Migut.F00527, Migut.F00607, Migut.F00655, Migut.F00678, Migut.F00729, Migut.F00730, Migut.F00776, Migut.F00779, Migut.F00882, Migut.F00903, Migut.F00923, Migut.F01000, Migut.F01002, Migut.F01012, Migut.F01036, Migut.F01108, Migut.F01185, Migut.F01200, Migut.F01250, Migut.F01300, Migut.F01520, Migut.F01522, Migut.F01555, Migut.F01594, Migut.F01641,
Migut.F01649, Migut.F01718, Migut.F01748, Migut.F01772, Migut.F01792, Migut.F01796, Migut.F01801, Migut.F01865, Migut.F01866, Migut.F01885, Migut.F01892, Migut.F01906, Migut.F01953, Migut.F01984, Migut.F01998, Migut.F02065, Migut.F02069, Migut.G00008, Migut.G00011, Migut.G00084, Migut.G00093, Migut.G00111, Migut.G00125, Migut.G00126, Migut.G00135,
Migut.G00206, Migut.G00226, Migut.G00244, Migut.G00263, Migut.G00270, Migut.G00325, Migut.G00344, Migut.G00406, Migut.G00447, Migut.G00489, Migut.G00561, Migut.G00719, Migut.G00770, Migut.G00836, Migut.G00901, Migut.G00919, Migut.G00920, Migut.G00946, Migut.G01015, Migut.G01043, Migut.G01102, Migut.G01127, Migut.G01162, Migut.G01181, Migut.G01191,
Migut.G01247, Migut.G01287, Migut.G01327, Migut.H00120, Migut.H00121, Migut.H00140, Migut.H00191, Migut.H00207, Migut.H00238, Migut.H00332, Migut.H00356, Migut.H00384, Migut.H00385, Migut.H00479, Migut.H00480, Migut.H00552, Migut.H00597, Migut.H00709, Migut.H00713, Migut.H00727, Migut.H00810, Migut.H00820, Migut.H00834, Migut.H00854, Migut.H00857,
Migut.H00865, Migut.H00887, Migut.H00898, Migut.H00902, Migut.H01016, Migut.H01053, Migut.H01117, Migut.H01120, Migut.H01123, Migut.H01162, Migut.H01173, Migut.H01211, Migut.H01224, Migut.H01234, Migut.H01317, Migut.H01318, Migut.H01373, Migut.H01428, Migut.H01439, Migut.H01440, Migut.H01512, Migut.H01542, Migut.H01568, Migut.H01569, Migut.H01602,
Migut.H01620, Migut.H01623, Migut.H01626, Migut.H01686, Migut.H01699, Migut.H01712, Migut.H01750, Migut.H01756, Migut.H01798, Migut.H01803, Migut.H01913, Migut.H01942, Migut.H01956, Migut.H01961, Migut.H01991, Migut.H02041, Migut.H02088, Migut.H02181, Migut.H02206, Migut.H02228, Migut.H02342, Migut.H02385, Migut.H02417, Migut.H02513, Migut.H02518,
Migut.H02555, Migut.I00022, Migut.I00028, Migut.I00052, Migut.I00092, Migut.I00136, Migut.I00170, Migut.I00191, Migut.I00194, Migut.I00209, Migut.I00218, Migut.I00244, Migut.I00247, Migut.I00258, Migut.I00266, Migut.I00270, Migut.I00298, Migut.I00299, Migut.I00304, Migut.I00324, Migut.I00331, Migut.I00343, Migut.I00366, Migut.I00385, Migut.I00447,
Migut.I00461, Migut.I00464, Migut.I00483, Migut.I00487, Migut.I00541, Migut.I00561, Migut.I00588, Migut.I00590, Migut.I00612, Migut.I00661, Migut.I00680, Migut.I00726, Migut.I00766, Migut.I00772, Migut.I00782, Migut.I00795, Migut.I00796, Migut.I00798, Migut.I00830, Migut.I00927, Migut.I00934, Migut.I00966, Migut.I01013, Migut.I01034, Migut.I01047,
Migut.I01079, Migut.I01083, Migut.I01091, Migut.I01103, Migut.I01107, Migut.I01123, Migut.I01130, Migut.J00016, Migut.J00086, Migut.J00102, Migut.J00152, Migut.J00224, Migut.J00230, Migut.J00314, Migut.J00321, Migut.J00351, Migut.J00395, Migut.J00416, Migut.J00485, Migut.J00490, Migut.J00531, Migut.J00566, Migut.J00593, Migut.J00652, Migut.J00661,
Migut.J00681, Migut.J00720, Migut.J00784, Migut.J00787, Migut.J00908, Migut.J00922, Migut.J00964, Migut.J00991, Migut.J01007, Migut.J01020, Migut.J01053, Migut.J01121, Migut.J01180, Migut.J01212, Migut.J01227, Migut.J01243, Migut.J01272, Migut.J01326, Migut.J01408, Migut.J01482, Migut.J01500, Migut.J01507, Migut.J01532, Migut.J01631, Migut.J01660,
Migut.J01691, Migut.J01735, Migut.J01854, Migut.J01865, Migut.K00040, Migut.K00092, Migut.K00128, Migut.K00131, Migut.K00148, Migut.K00149, Migut.K00151, Migut.K00161, Migut.K00174, Migut.K00192, Migut.K00215, Migut.K00239, Migut.K00251, Migut.K00254, Migut.K00291, Migut.K00357, Migut.K00373, Migut.K00427, Migut.K00448, Migut.K00465, Migut.K00563,
Migut.K00580, Migut.K00656, Migut.K00669, Migut.K00695, Migut.K00733, Migut.K00760, Migut.K00768, Migut.K00801, Migut.K00813, Migut.K00883, Migut.K00962, Migut.K00965, Migut.K00971, Migut.K00972, Migut.K00993, Migut.K01032, Migut.K01059, Migut.K01087, Migut.K01101, Migut.K01122, Migut.K01185, Migut.K01211, Migut.K01225, Migut.K01263, Migut.K01279,
Migut.K01313, Migut.K01330, Migut.K01341, Migut.K01343, Migut.K01360, Migut.K01391, Migut.K01407, Migut.K01408, Migut.K01413, Migut.K01426, Migut.K01443, Migut.K01444, Migut.K01454, Migut.K01466, Migut.L00007, Migut.L00012, Migut.L00023, Migut.L00037, Migut.L00047, Migut.L00087, Migut.L00093, Migut.L00200, Migut.L00211, Migut.L00216, Migut.L00221,
Migut.L00318, Migut.L00319, Migut.L00348, Migut.L00355, Migut.L00362, Migut.L00374, Migut.L00389, Migut.L00392, Migut.L00481, Migut.L00541, Migut.L00563, Migut.L00637, Migut.L00662, Migut.L00702, Migut.L00784, Migut.L00846, Migut.L00852, Migut.L00902, Migut.L00955, Migut.L01005, Migut.L01025, Migut.L01041, Migut.L01206, Migut.L01235, Migut.L01248,
Migut.L01365, Migut.L01399, Migut.L01501, Migut.L01508, Migut.L01531, Migut.L01537, Migut.L01714, Migut.L01741, Migut.L01831, Migut.L01870, Migut.L01925, Migut.L02020, Migut.M00033, Migut.M00106, Migut.M00141, Migut.M00165, Migut.M00193, Migut.M00196, Migut.M00204, Migut.M00244, Migut.M00272, Migut.M00303, Migut.M00305, Migut.M00388, Migut.M00414,
Migut.M00421, Migut.M00422, Migut.M00425, Migut.M00479, Migut.M00534, Migut.M00559, Migut.M00574, Migut.M00582, Migut.M00585, Migut.M00658, Migut.M00672, Migut.M00687, Migut.M00707, Migut.M00769, Migut.M00772, Migut.M00791, Migut.M00799, Migut.M00855, Migut.M00883, Migut.M00898, Migut.M00913, Migut.M00983, Migut.M00988, Migut.M01062, Migut.M01112,
Migut.M01115, Migut.M01129, Migut.M01161, Migut.M01184, Migut.M01252, Migut.M01295, Migut.M01296, Migut.M01393, Migut.M01443, Migut.M01447, Migut.M01453, Migut.M01526, Migut.M01540, Migut.M01576, Migut.M01604, Migut.M01623, Migut.M01638, Migut.M01663, Migut.M01674, Migut.M01678, Migut.M01690, Migut.M01717, Migut.M01753, Migut.M01777, Migut.M01788,
Migut.M01807, Migut.M01815, Migut.M01829, Migut.M01838, Migut.M01879, Migut.M01892, Migut.M01897, Migut.M01902, Migut.M01933, Migut.M01962, Migut.M01990, Migut.M02008, Migut.N00005, Migut.N00022, Migut.N00161, Migut.N00162, Migut.N00184, Migut.N00354, Migut.N00383, Migut.N00430, Migut.N00444, Migut.N00529, Migut.N00594, Migut.N00596, Migut.N00636,
Migut.N00684, Migut.N00746, Migut.N00756, Migut.N00819, Migut.N00824, Migut.N00825, Migut.N00837, Migut.N00863, Migut.N00875, Migut.N00895, Migut.N00899, Migut.N00912, Migut.N00954, Migut.N00977, Migut.N01009, Migut.N01087, Migut.N01090, Migut.N01185, Migut.N01203, Migut.N01217, Migut.N01277, Migut.N01302, Migut.N01336, Migut.N01341, Migut.N01394,
Migut.N01415, Migut.N01427, Migut.N01499, Migut.N01524, Migut.N01559, Migut.N01635, Migut.N01680, Migut.N01692, Migut.N01761, Migut.N01807, Migut.N01836, Migut.N01849, Migut.N01853, Migut.N01871, Migut.N01899, Migut.N01942, Migut.N01964, Migut.N02040, Migut.N02049, Migut.N02052, Migut.N02131, Migut.N02142, Migut.N02199, Migut.N02200, Migut.N02228,
Migut.N02237, Migut.N02268, Migut.N02313, Migut.N02352, Migut.N02364, Migut.N02383, Migut.N02478, Migut.N02480, Migut.N02497, Migut.N02549, Migut.N02579, Migut.N02582, Migut.N02686, Migut.N02710, Migut.N02727, Migut.N02744, Migut.N02752, Migut.N02825, Migut.N02861, Migut.N02877, Migut.N02905, Migut.N02918, Migut.N02930, Migut.N02967, Migut.N02990,
Migut.N02997, Migut.N03039, Migut.N03080, Migut.N03216, Migut.N03237, Migut.N03265, Migut.N03266, Migut.O00039, Migut.O00119, Migut.O00159, Migut.O00210, Migut.O00229, Migut.O00288, Migut.O00295, Migut.O00335, Migut.O00428, Migut.O00461, Migut.O00566, Migut.O00572, Migut.O00651, Migut.O00659, Migut.O00678, Migut.O00735, Migut.O00736, Migut.O00792,
Migut.O00832, Migut.O00853, Migut.O00913, Migut.O00965, Migut.O00972
